# Bostr.7867s1483 targets

Organism: Boechera stricta
Source: PlantRegMap
Method: promoter scan with the factor's binding motif, no further support

Genes with the motif in their promoter (317):
Bostr.6864s0255 Bostr.19424s1109 Bostr.26959s0404 Bostr.26675s0176 Bostr.0556s0402 Bostr.13158s0314 Bostr.13158s0316 Bostr.1460s0207 Bostr.12302s0034 Bostr.5763s0026 Bostr.29514s0016 Bostr.9600s0010 Bostr.23794s0192 Bostr.0556s0011 Bostr.19424s0393 Bostr.30057s0031 Bostr.18351s0438 Bostr.7200s0138 Bostr.26675s0011 Bostr.20505s0096 Bostr.22252s0118 Bostr.19424s0447 Bostr.2983s0121 Bostr.23997s0008 Bostr.30057s0073
Bostr.25993s0273 Bostr.28243s0063 Bostr.5325s0137 Bostr.11568s0032 Bostr.15697s0452 Bostr.13877s0001 Bostr.25463s0001 Bostr.7365s0018 Bostr.10273s0059 Bostr.3359s0074 Bostr.15654s0031 Bostr.25993s0569 Bostr.0697s0010 Bostr.30275s0217 Bostr.0556s0511 Bostr.26527s0060 Bostr.23794s0308 Bostr.13129s0102 Bostr.7867s1546 Bostr.18473s0358 Bostr.26833s0744 Bostr.25219s0467 Bostr.29827s0025 Bostr.23794s0456 Bostr.22252s0288
Bostr.13404s0064 Bostr.3359s0069 Bostr.27991s0129 Bostr.25993s0587 Bostr.5763s0074 Bostr.20129s0183 Bostr.7867s1016 Bostr.7867s0453 Bostr.0556s0349 Bostr.13158s0143 Bostr.19424s1062 Bostr.25219s0318 Bostr.20129s0510 Bostr.10273s0116 Bostr.20505s0172 Bostr.12302s0011 Bostr.25993s0105 Bostr.29223s0104 Bostr.10273s0238 Bostr.3288s0055 Bostr.9600s0022 Bostr.23794s0023 Bostr.25993s0401 Bostr.7200s0017 Bostr.15697s0394
Bostr.2983s0068 Bostr.23794s0617 Bostr.0568s0152 Bostr.7200s0167 Bostr.15774s0236 Bostr.5325s0030 Bostr.4825s0017 Bostr.2570s0074 Bostr.10199s0106 Bostr.26925s0001 Bostr.30275s0298 Bostr.15774s0058 Bostr.24513s0111 Bostr.26959s0403 Bostr.25542s0162 Bostr.6758s0047 Bostr.2902s0034 Bostr.25993s0469 Bostr.2570s0005 Bostr.7200s0100 Bostr.0124s0125 Bostr.30275s0373 Bostr.22252s0308 Bostr.2021s0005 Bostr.24513s0020
Bostr.19046s0071 Bostr.25219s0346 Bostr.7200s0074 Bostr.20129s0459 Bostr.13158s0306 Bostr.13083s0042 Bostr.25219s0198 Bostr.15697s0264 Bostr.6864s0010 Bostr.29514s0011 Bostr.16335s0023 Bostr.23794s0258 Bostr.29827s0011 Bostr.26675s0132 Bostr.1460s0206 Bostr.15774s0210 Bostr.25993s0301 Bostr.30275s0277 Bostr.18351s0286 Bostr.25993s0465 Bostr.13158s0127 Bostr.7128s0410 Bostr.22252s0165 Bostr.7867s0155 Bostr.26833s0554
Bostr.14419s0021 Bostr.1040s0055 Bostr.10273s0011 Bostr.13129s0420 Bostr.25219s0408 Bostr.10040s0125 Bostr.22157s0167 Bostr.13129s0016 Bostr.13158s0126 Bostr.27991s0164 Bostr.13671s0076 Bostr.7200s0175 Bostr.12659s0360 Bostr.0556s0515 Bostr.23794s0455 Bostr.6192s0003 Bostr.26833s0867 Bostr.18351s0280 Bostr.6864s0247 Bostr.2902s0205 Bostr.14419s0026 Bostr.3288s0150 Bostr.26527s0464 Bostr.9638s0085 Bostr.7867s0889
Bostr.11793s0083 Bostr.25219s0268 Bostr.20129s0291 Bostr.0568s0187 Bostr.13158s0034 Bostr.26326s0038 Bostr.15654s0064 Bostr.26833s0727 Bostr.26833s0008 Bostr.23794s0671 Bostr.26833s0449 Bostr.30275s0120 Bostr.20129s0427 Bostr.3359s0075 Bostr.5022s0067 Bostr.13671s0150 Bostr.22157s0112 Bostr.10040s0128 Bostr.26959s0389 Bostr.23997s0014 Bostr.11568s0006 Bostr.15697s0359 Bostr.7200s0012 Bostr.7365s0016 Bostr.0556s0141
Bostr.2983s0005 Bostr.22684s0001 Bostr.19424s0795 Bostr.7200s0177 Bostr.3359s0112 Bostr.2902s0046 Bostr.25219s0370 Bostr.0556s0201 Bostr.7867s1104 Bostr.25542s0034 Bostr.26833s0782 Bostr.30275s0087 Bostr.0556s0312 Bostr.26675s0131 Bostr.7867s0322 Bostr.26833s0725 Bostr.7903s0139 Bostr.0556s0487 Bostr.19424s0789 Bostr.27991s0003 Bostr.7305s0065 Bostr.10273s0428 Bostr.13671s0200 Bostr.5325s0136 Bostr.17402s0001
Bostr.20055s0037 Bostr.7200s0118 Bostr.27895s0131 Bostr.25463s0055 Bostr.20505s0056 Bostr.26326s0082 Bostr.22252s0357 Bostr.8169s0010 Bostr.25849s0025 Bostr.19424s1040 Bostr.2983s0099 Bostr.25463s0237 Bostr.5325s0101 Bostr.25463s0206 Bostr.29044s0121 Bostr.10040s0243 Bostr.23794s0429 Bostr.26833s0033 Bostr.13129s0101 Bostr.20505s0035 Bostr.27991s0154 Bostr.26959s0185 Bostr.26527s0059 Bostr.13158s0318 Bostr.5022s0129
Bostr.7200s0098 Bostr.20903s0118 Bostr.20129s0052 Bostr.0556s0357 Bostr.2570s0070 Bostr.26833s0465 Bostr.18351s0023 Bostr.25219s0209 Bostr.7867s0346 Bostr.18351s0135 Bostr.0556s0486 Bostr.20129s0010 Bostr.23794s0730 Bostr.26959s0429 Bostr.0556s0722 Bostr.22252s0133 Bostr.25219s0382 Bostr.3359s0016 Bostr.28625s0106 Bostr.13158s0229 Bostr.20129s0345 Bostr.19046s0014 Bostr.6864s0018 Bostr.25993s0595 Bostr.0568s0553
Bostr.26326s0054 Bostr.3288s0041 Bostr.0697s0019 Bostr.30275s0028 Bostr.16335s0033 Bostr.1774s0005 Bostr.7867s0669 Bostr.13158s0333 Bostr.3359s0020 Bostr.13671s0370 Bostr.19424s1030 Bostr.29505s0011 Bostr.6864s0219 Bostr.26675s0012 Bostr.5022s0050 Bostr.13671s0136 Bostr.20129s0397 Bostr.19424s0788 Bostr.7200s0103 Bostr.6251s0159 Bostr.9638s0019 Bostr.25219s0004 Bostr.1040s0022 Bostr.0568s0554 Bostr.2570s0089
Bostr.19424s0418 Bostr.27991s0036 Bostr.25219s0126 Bostr.0597s0167 Bostr.22252s0183 Bostr.29827s0075 Bostr.2902s0033 Bostr.3279s0034 Bostr.18188s0001 Bostr.25849s0022 Bostr.26675s0154 Bostr.25463s0332 Bostr.10199s0050 Bostr.6864s0079 Bostr.20903s0065 Bostr.13083s0028 Bostr.26527s0401 Bostr.3640s0017 Bostr.19046s0013 Bostr.3288s0157 Bostr.2902s0345 Bostr.0556s0508 Bostr.15697s0035 Bostr.10199s0119 Bostr.22252s0241
Bostr.20129s0169 Bostr.7867s0104 Bostr.25219s0210 Bostr.13175s0082 Bostr.23794s0040 Bostr.19424s0303 Bostr.15697s0297 Bostr.7903s0107 Bostr.7365s0051 Bostr.12659s0151 Bostr.27895s0128 Bostr.10064s0052 Bostr.27991s0209 Bostr.7128s0397 Bostr.12659s0212 Bostr.19424s0700 Bostr.7128s0551
